Organism: Rattus norvegicus (translated from human by orthology)
Evidence: text mining, prediction, high-throughput screens or automatic expansion of pathway diagrams; not curated as such by hand

Text-mined or predicted regulation:
Transcription factors without a cited paper, each regulates transcription of [this gene product]: A0A8I5ZMQ8, E2f4, Ets1, Foxp1, Prdm14, Runx1, Tfap2c [PAZAR, DoRothEA confidence D]

Target: A6HFB9
Identifier: A6HFB9